Organism: Couchioplanes caeruleus subsp. caeruleus. Proteins placed by automatic annotation (unreviewed entries).

Sub-pathway: GMP from XMP (L-Gln route)
Step 1 of 1: GMP synthase (glutamine-hydrolyzing) (EC 6.3.5.2). Genes: guaA (BG844_18485, A0A1K0GP14)
  XMP + L-glutamine + ATP + H2O = GMP + L-glutamate + AMP + diphosphate + 2 H(+) [RHEA:11680]

Pathway: GMP biosynthesis (purine metabolism) in Couchioplanes caeruleus subsp. caeruleus.
